Organism: Homo sapiens

Components:
1. NPHP1 (Nephrocystin-1, UniProt O15259)
2. CDC25C (M-phase inducer phosphatase 3, UniProt P30307)
3. RPGRIP1L (Protein fantom, UniProt Q68CZ1)
4. RPGR (X-linked retinitis pigmentosa GTPase regulator, UniProt Q92834)
5. TRAIP (E3 ubiquitin-protein ligase TRAIP, UniProt Q9BWF2)

hu.MAP: huMAP3_14472.1
Evidence: machine learning method evidence used in automatic assertion (ECO:0008004)

Complex: Predicted complex CDC25C-NPHP1-RPGR-RPGRIP1L and others
Complex Portal accession: CPX-10841